Coenzyme A biosynthesis in Bartonella ancashensis

Class: Cofactor biosynthesis. Proteins placed by automatic annotation (unreviewed entries).

Sub-pathway: CoA from (R)-pantothenate
Step 1 of 5: pantothenate kinase (EC 2.7.1.33). Genes: coaA (PU02_0573, A0A0M4M344)
  (R)-pantothenate + ATP = (R)-4'-phosphopantothenate + ADP + H(+) [RHEA:16373]
Step 3 of 5: phosphopantothenoylcysteine decarboxylase (EC 4.1.1.36); phosphopantothenate--cysteine ligase (CTP) (EC 6.3.2.5). Genes: coaBC (PU02_0487, A0A0M3T2R4)
  N-[(R)-4-phosphopantothenoyl]-L-cysteine + H(+) = (R)-4'-phosphopantetheine + CO2 [RHEA:16793]
  (R)-4'-phosphopantothenate + L-cysteine + CTP = N-[(R)-4-phosphopantothenoyl]-L-cysteine + CMP + diphosphate + H(+) [RHEA:19397]
Step 4 of 5: pantetheine-phosphate adenylyltransferase (EC 2.7.7.3). Genes: coaD (PU02_0898, A0A0M4M3R9)
  (R)-4'-phosphopantetheine + ATP + H(+) = 3'-dephospho-CoA + diphosphate [RHEA:19801]
Step 5 of 5: dephospho-CoA kinase (EC 2.7.1.24). Genes: coaE (PU02_0454, A0A0M4LI18)
  3'-dephospho-CoA + ATP = ADP + CoA + H(+) [RHEA:18245]
